Organism: Elaeis guineensis
Source: MapMan bin assignment (PLAZA 5.0)

3-ketoacyl-CoA reductase (4):
p5.00_sc00004_p0181, p5.00_sc00073_p0008, p5.00_sc00117_p0031, p5.00_sc00004_p0180

3-hydroxyacyl-CoA dehydratase (1):
p5.00_sc00069_p0088

Enoyl-CoA reductase (2):
p5.00_sc00003_p0040, p5.00_sc00200_p0005

Condensing enzyme activities (22):
p5.00_sc00001_p0633, p5.00_sc00001_p0866, p5.00_sc00004_p0380, p5.00_sc00008_p0269, p5.00_sc00018_p0219, p5.00_sc00018_p0222, p5.00_sc00025_p0058, p5.00_sc00030_p0051, p5.00_sc00035_p0150, p5.00_sc00036_p0054, p5.00_sc00039_p0032, p5.00_sc00058_p0086, p5.00_sc00074_p0025, p5.00_sc00076_p0068, p5.00_sc00077_p0015, p5.00_sc00083_p0092, p5.00_sc00105_p0060, p5.00_sc00124_p0025, p5.00_sc00132_p0013, p5.00_sc00167_p0024, p5.00_sc00220_p0049, p5.00_sc02562_p0001

MapMan bin: Lipid metabolism > fatty acid biosynthesis > endoplasmic reticulum-localized fatty acid elongase (FAE) system > fatty acid elongation complex
Identifier: 5.1.6.1
Parent bin: Lipid metabolism > fatty acid biosynthesis > endoplasmic reticulum-localized fatty acid elongase (FAE) system
Child terms with annotated genes: Lipid metabolism > fatty acid biosynthesis > endoplasmic reticulum-localized fatty acid elongase (FAE) system > fatty acid elongation complex > 3-ketoacyl-CoA reductase (KCR) (4); Lipid metabolism > fatty acid biosynthesis > endoplasmic reticulum-localized fatty acid elongase (FAE) system > fatty acid elongation complex > 3-hydroxyacyl-CoA dehydratase (HCD) (1); Lipid metabolism > fatty acid biosynthesis > endoplasmic reticulum-localized fatty acid elongase (FAE) system > fatty acid elongation complex > enoyl-CoA reductase (ECR) (2); Lipid metabolism > fatty acid biosynthesis > endoplasmic reticulum-localized fatty acid elongase (FAE) system > fatty acid elongation complex > condensing enzyme activities (22)
